Organism: Trifolium pratense
Source: MapMan bin assignment (PLAZA 5.0)

Genes assigned to this bin (2):
- TPR.G25965
- TPR.G35058

MapMan bin: Cell cycle organisation > mitosis and meiosis > meiotic recombination > meiotic crossover > FIGL1-FLIP meiotic crossover regulator complex > ATPase component FIGL1
Identifier: 13.3.5.5.5.1
Parent bin: Cell cycle organisation > mitosis and meiosis > meiotic recombination > meiotic crossover > FIGL1-FLIP meiotic crossover regulator complex
